Tryptophan metabolism - Weissella sagaensis
KEGG pathway wsa00380
Organism: Weissella sagaensis (Prokaryotes > Bacteria > Bacilli > Weissella)
The steps and any description are KEGG's general ones. This genome's genes are matched to them by orthology.
Only part of this genome's gene assignments is listed here.
Class: Metabolism > Amino acid metabolism

Reactions
- 3-Hydroxyanthranilate => Cinnavalininate. 2 3-Hydroxyanthranilate + 4 Oxygen <=> Cinnavalininate + 2 Superoxide + 2 Hydrogen peroxide + 2 H+ (R02670, EC 1.11.1.6). Catalysed by catalase: AB9G37_05760.
- 2-Oxoadipate => Glutaryl-CoA. 2-Oxoadipate + CoA + NAD+ <=> Glutaryl-CoA + CO2 + NADH + H+ (R01933, EC 1.2.1.-). Catalysed by dihydrolipoyl dehydrogenase: lpdA (AB9G37_02105).
